Organism: Lophiotrema nucula. Proteins placed by automatic annotation (unreviewed entries).

Member: glycogen(starch) synthase (EC 2.4.1.11). Genes: BDV96DRAFT_499955 (A0A6A5YVT3)
  [(1->4)-alpha-D-glucosyl](n) + UDP-alpha-D-glucose = [(1->4)-alpha-D-glucosyl](n+1) + UDP + H(+) [RHEA:18549]
Other members. Genes: BDV96DRAFT_554947 (A0A6A5YR20), BDV96DRAFT_598730 (A0A6A5ZDR7), BDV96DRAFT_568628 (A0A6A5ZI87)

Pathway: glycogen biosynthesis (glycan biosynthesis) in Lophiotrema nucula.
